Oxidoreductases: acting on NADH or NADPH (EC 1.6) in the metabolic network seed_Seed198094_1 of Bacillus anthracis

- quinone reductase (rxn08976): NADH + H(+) + 2-demethylmenaquinone-8 => NAD(+) + 2-demethylmenaquinol-8 [cytoplasm]. Genes: peg.1163 or peg.2921 or peg.4773 or peg.4784 or peg.4917. EC 1.6.5.2
- NADH dehydrogenase (menaquinone-8 & 0 protons) (rxn08971): NADH + menaquinone-8 + H(+) => NAD(+) + menaquinol-8 [cytoplasm]. Genes: peg.1163 or peg.2921 or peg.4773 or peg.4784 or peg.4917. EC 1.6.5.3
- dihydronicotinamide adenine dinucleotide-coenzyme Q reductase (rxn08975): NADH + ubiquinone-8 + H(+) => ubiquinol-8 + NAD(+) [cytoplasm]. Genes: peg.1163 or peg.2921 or peg.4773 or peg.4784 or peg.4917. EC 1.6.5.9
